Organism: Sideroxydans lithotrophicus ES-1. Proteins placed by automatic annotation (unreviewed entries).

Sub-pathway: L-homoserine from L-aspartate
Step 1 of 3: aspartate kinase (EC 2.7.2.4). Genes: Slit_1506 (D5CS07)
  L-aspartate + ATP = 4-phospho-L-aspartate + ADP [RHEA:23776]
Step 2 of 3: aspartate-semialdehyde dehydrogenase (EC 1.2.1.11). Genes: asd (Slit_2121, D5CUG2)
  L-aspartate 4-semialdehyde + phosphate + NADP(+) = 4-phospho-L-aspartate + NADPH + H(+) [RHEA:24284]

Sub-pathway: O-succinyl-L-homoserine from L-homoserine
Step 1 of 1: homoserine O-succinyltransferase (EC 2.3.1.46). Genes: metXS (Slit_0036, D5CTH2)
  L-homoserine + succinyl-CoA = O-succinyl-L-homoserine + CoA [RHEA:22008]

Sub-pathway: L-homocysteine from O-succinyl-L-homoserine
Step 1 of 1. Genes: metZ (Slit_2107, D5CU23)
  O-succinyl-L-homoserine + hydrogen sulfide = L-homocysteine + succinate [RHEA:27826]

Sub-pathway: L-methionine from L-homocysteine (MetH route)
Step 1 of 1: methionine synthase (EC 2.1.1.13). Genes: Slit_0060 (D5CTJ6)
  (6S)-5-methyl-5,6,7,8-tetrahydrofolate + L-homocysteine = (6S)-5,6,7,8-tetrahydrofolate + L-methionine [RHEA:11172]

Not placed at a step:
Other members. Genes: Slit_2218 (D5CUQ9)

Pathway: L-methionine biosynthesis via de novo pathway (amino-acid biosynthesis) in Sideroxydans lithotrophicus ES-1.
